Phosphatidylcholine biosynthesis in Leishmania enriettii

Class: Phospholipid metabolism. Proteins placed by automatic annotation (unreviewed entries).

Member: phosphatidylethanolamine N-methyltransferase (EC 2.1.1.17); phosphatidyl-N-methylethanolamine N-methyltransferase (EC 2.1.1.71). Genes: CUR178_02792 (A0A836H848)
  a 1,2-diacyl-sn-glycero-3-phosphoethanolamine + S-adenosyl-L-methionine = a 1,2-diacyl-sn-glycero-3-phospho-N-methylethanolamine + S-adenosyl-L-homocysteine + H(+) [RHEA:11164]
  a 1,2-diacyl-sn-glycero-3-phospho-N,N-dimethylethanolamine + S-adenosyl-L-methionine = a 1,2-diacyl-sn-glycero-3-phosphocholine + S-adenosyl-L-homocysteine + H(+) [RHEA:32739]
  a 1,2-diacyl-sn-glycero-3-phospho-N-methylethanolamine + S-adenosyl-L-methionine = a 1,2-diacyl-sn-glycero-3-phospho-N,N-dimethylethanolamine + S-adenosyl-L-homocysteine + H(+) [RHEA:32735]
Other members. Genes: CUR178_02890 (A0A836H747)
